Organism: Triticum aestivum
Source: MapMan bin assignment (PLAZA 5.0)

Genes assigned to this bin (4):
LOC123132411, LOC123055206, LOC123181969, LOC542924

MapMan bin: Carbohydrate metabolism > gluconeogenesis > pyruvate orthophosphate dikinase activity > pyruvate orthophosphate dikinase
Identifier: 3.10.2.1
Parent bin: Carbohydrate metabolism > gluconeogenesis > pyruvate orthophosphate dikinase activity
